Organism: Vanilla planifolia
Source: MapMan bin assignment (PLAZA 5.0)

Genes assigned to this bin (2):
- HPP92_022615
- HPP92_022617

MapMan bin: Vesicle trafficking > endocytic trafficking > ESCRT-mediated sorting > ESCRT-I complex > component VPS23
Identifier: 22.4.1.1.1
Parent bin: Vesicle trafficking > endocytic trafficking > ESCRT-mediated sorting > ESCRT-I complex
